Prima1
Organism: Rattus norvegicus (translated from human by orthology)
Evidence: text mining, prediction, high-throughput screens or automatic expansion of pathway diagrams; not curated as such by hand
Identifier: D3ZZP4
Protein name: Proline-rich membrane anchor 1

Text-mined or predicted regulation:
Tp53 (Cellular tumor antigen p53) induces transcription of Prima1 [ExTRI; PMID 15860260]
Transcription factors without a cited paper, each regulates transcription of Prima1: A0A8I5ZMQ8, Egr1, Fos, Foxa1, Hnf4a, Tfap2c [PAZAR, DoRothEA confidence D]; A6IHU9 [ARACNe-GTEx, PAZAR, DoRothEA confidence D]